UMP biosynthesis via de novo pathway in Naumannella halotolerans

Class: Pyrimidine metabolism. Proteins placed by automatic annotation (unreviewed entries).

Sub-pathway: (S)-dihydroorotate from bicarbonate
Step 1 of 3: carbamoyl-phosphate synthase (glutamine-hydrolyzing) (EC 6.3.5.5); glutaminase (EC 3.5.1.2). Genes: carA (CLV29_1084, A0A4R7J9B4)
  hydrogencarbonate + L-glutamine + 2 ATP + H2O = carbamoyl phosphate + L-glutamate + 2 ADP + phosphate + 2 H(+) [RHEA:18633]
  L-glutamine + H2O = L-glutamate + NH4(+) [RHEA:15889]
Step 1 of 3: carbamoyl-phosphate synthase (glutamine-hydrolyzing) (EC 6.3.5.5); carbamoyl-phosphate synthase (ammonia) (EC 6.3.4.16). Genes: carB (CLV29_1083, A0A4R7J857)
  hydrogencarbonate + L-glutamine + 2 ATP + H2O = carbamoyl phosphate + L-glutamate + 2 ADP + phosphate + 2 H(+) [RHEA:18633]
  hydrogencarbonate + NH4(+) + 2 ATP = carbamoyl phosphate + 2 ADP + phosphate + 2 H(+) [RHEA:18029]
Step 2 of 3: aspartate carbamoyltransferase (EC 2.1.3.2). Genes: pyrB (CLV29_1679, A0A4R7J9Q5)
  carbamoyl phosphate + L-aspartate = N-carbamoyl-L-aspartate + phosphate + H(+) [RHEA:20013]
Step 3 of 3: dihydroorotase (EC 3.5.2.3). Genes: pyrC (CLV29_1680, A0A4R7J9L6)
  (S)-dihydroorotate + H2O = N-carbamoyl-L-aspartate + H(+) [RHEA:24296]

Sub-pathway: orotate from (S)-dihydroorotate (quinone route)
Step 1 of 1: dihydroorotate dehydrogenase (quinone) (EC 1.3.5.2). Genes: pyrD (CLV29_1082, A0A4R7J868)
  (S)-dihydroorotate + a quinone = orotate + a quinol [RHEA:30187]

Sub-pathway: UMP from orotate
Step 1 of 2: orotate phosphoribosyltransferase (EC 2.4.2.10). Genes: pyrE (CLV29_2203, A0A4R7JAD2)
  orotidine 5'-phosphate + diphosphate = orotate + 5-phospho-alpha-D-ribose 1-diphosphate [RHEA:10380]
Step 2 of 2: orotidine-5'-phosphate decarboxylase (EC 4.1.1.23). Genes: CLV29_1081 (A0A4R7JA95)
  orotidine 5'-phosphate + H(+) = UMP + CO2 [RHEA:11596]
